AGORA2 Escherichia coli ERR2221250: Valine, leucine, and isoleucine metabolism
Organism: Escherichia coli ERR2221250
26 reactions and 20 genes.

reaction | equation | compartment | EC | gene rule | PMID
23DHMPO: (R)-2,3-Dihydroxy-3-methylpentanoate:NADP+ oxidoreductase | (R)-2,3-Dihydroxy-3-methylpentanoate + NADP+ <-> (R)-3-Hydroxy-3-methyl-2-oxopentanoate + H+ + NADPH | cytosol | 1.1.1.86 | ERR2221250.contigs.RAST.CDS.1407 | -
2AHBUTI: (S)-2-Aceto-2-hydroxybutanoate isomerase | (S)-2-Aceto-2-hydroxybutanoate <-> (R)-3-Hydroxy-3-methyl-2-oxopentanoate | cytosol | 1.1.1.86, 5.4.99.3 | ERR2221250.contigs.RAST.CDS.1407 | -
ACOADH2: acyl-CoA dehydrogenase (Isobutiryl-CoA) | 2 isobutyryl-CoA(4-) + O2 -> 2 2-Methylprop-2-enoyl-CoA + 2 H2O | cytosol | 1.3.8.1 | ERR2221250.contigs.RAST.CDS.3500 | -
DHAD1: dihydroxy-acid dehydratase (2,3-dihydroxy-3-methylbutanoate) | (R)-2,3-Dihydroxy-3-methylbutanoate -> 3-methyl-2-oxobutanoate + H2O | cytosol | 4.2.1.9 | ERR2221250.contigs.RAST.CDS.1404 | -
3MOBS: 3-methyl-2-oxobutanoate synthase | 3-Carboxy-3-hydroxy-4-methylpentanoate + CoA + H+ <-> 3-methyl-2-oxobutanoate + Acetyl-CoA + H2O | cytosol | 2.3.3.13, 4.1.3.12 | ERR2221250.contigs.RAST.CDS.2575 | -
VALTA: Valine Transaminase | 2-Oxoglutarate + L-valine <-> 3-methyl-2-oxobutanoate + L-glutamate | cytosol | 2.6.1.42, 2.6.1.6 | ERR2221250.contigs.RAST.CDS.1403 | -
VPAMTr: Valine-pyruvate aminotransferase, reversible | Pyruvate + L-valine <-> 3-methyl-2-oxobutanoate + L-alanine | cytosol | 2.6.1.66 | ERR2221250.contigs.RAST.CDS.1578 | -
ILETA: Isoleucine Transaminase | 2-Oxoglutarate + L-isoleucine <-> 3-methyl-2-oxopentanoate + L-glutamate | cytosol | 2.6.1.42 | ERR2221250.contigs.RAST.CDS.1403 | -
OIVD3: 2-oxoisovalerate dehydrogenase (acylating; 3-methyl-2-oxopentanoate) | 3-methyl-2-oxopentanoate + CoA + NAD+ -> 2-methylbutanoyl-CoA(4-) + CO2 + NADH | cytosol | 1.2.1.25 | - | -
ACOAD20: (S)-2-methylbutanoyl-CoA:oxygen 2,3-oxidoreductase | 2 2-methylbutanoyl-CoA(4-) + O2 -> 2 2-methylcrotonoyl-CoA(4-) + 2 H2O | cytosol | 1.3.8.1 | ERR2221250.contigs.RAST.CDS.3500 | -
LEUTA: Leucine Transaminase | 2-Oxoglutarate + L-leucine <-> 4-methyl-2-oxopentanoate + L-glutamate | cytosol | 2.6.1.42, 2.6.1.6, 2.6.1.67 | ERR2221250.contigs.RAST.CDS.1403 | -
OIVD1r: 2-oxoisovalerate dehydrogenase (acylating; 4-methyl-2-oxopentaoate) | 4-methyl-2-oxopentanoate + CoA + NAD+ <-> CO2 + Isovaleryl-CoA + NADH | cytosol | 1.2.1.25 | - | -
DHAD2: Dihydroxy-acid dehydratase (2,3-dihydroxy-3-methylpentanoate) | (R)-2,3-Dihydroxy-3-methylpentanoate -> 3-methyl-2-oxopentanoate + H2O | cytosol | 4.2.1.9 | ERR2221250.contigs.RAST.CDS.1404 | -
HIBD: 3 hydroxyisobutyrate dehydrogenase | 3-hydroxy-2-methylpropanoate + NAD+ -> 2-methyl-3-oxopropanoate + H+ + NADH | cytosol | 1.1.1.31 | ERR2221250.contigs.RAST.CDS.983 or ERR2221250.contigs.RAST.CDS.1501 | -
IPMDr: 3-isopropylmalate dehydrogenase (EC 1.1.1.85) | 3-Carboxy-2-hydroxy-4-methylpentanoate + NAD+ <-> 3-Carboxy-4-methyl-2-oxopentanoate + H+ + NADH | cytosol | 1.1.1.85 | ERR2221250.contigs.RAST.CDS.2574 | -
OMCDC: 2-Oxo-4-methyl-3-carboxypentanoate decarboxylation | 3-Carboxy-4-methyl-2-oxopentanoate + H+ -> 4-methyl-2-oxopentanoate + CO2 | cytosol | 1.1.1.85 | - | -
IPPMIa: 3-isopropylmalate dehydratase | 3-Carboxy-2-hydroxy-4-methylpentanoate <-> 2-Isopropylmaleate + H2O | cytosol | 4.2.1.33 | ERR2221250.contigs.RAST.CDS.2572 or ERR2221250.contigs.RAST.CDS.2573 or (ERR2221250.contigs.RAST.CDS.2572 and ERR2221250.contigs.RAST.CDS.2573) | -
IPPMIb: 2-isopropylmalate hydratase | 2-Isopropylmaleate + H2O <-> 3-Carboxy-3-hydroxy-4-methylpentanoate | cytosol | 4.2.1.33 | ERR2221250.contigs.RAST.CDS.2572 or ERR2221250.contigs.RAST.CDS.2573 or (ERR2221250.contigs.RAST.CDS.2573 and ERR2221250.contigs.RAST.CDS.2572) | -
KARA1: ketol-acid reductoisomerase (2,3-dihydroxy-3-methylbutanoate) | (R)-2,3-Dihydroxy-3-methylbutanoate + NADP+ <-> (S)-2-Acetolactate + H+ + NADPH | cytosol | 1.1.1.86 | ERR2221250.contigs.RAST.CDS.1407 | -
ACLS_b: 2-Acetolactate pyruvate-lyase (carboxylating) | (S)-2-Acetolactate + Thiamine diphosphate <-> Hydroxy ethyl Thiamin diphosphate + Pyruvate | cytosol | 2.2.1.6 | (ERR2221250.contigs.RAST.CDS.2580 or ERR2221250.contigs.RAST.CDS.1987 or ERR2221250.contigs.RAST.CDS.1402) and (ERR2221250.contigs.RAST.CDS.2579 or ERR2221250.contigs.RAST.CDS.1986 or ERR2221250.contigs.RAST.CDS.1401) | -
ACHBPL: (S)-2-Aceto-2-hydroxybutanoate pyruvate-lyase (carboxylating) | 2-Oxobutanoate + Hydroxy ethyl Thiamin diphosphate <-> (S)-2-Aceto-2-hydroxybutanoate + Thiamine diphosphate | cytosol | 2.2.1.6 | (ERR2221250.contigs.RAST.CDS.1401 or ERR2221250.contigs.RAST.CDS.1986 or ERR2221250.contigs.RAST.CDS.2579) and (ERR2221250.contigs.RAST.CDS.1402 or ERR2221250.contigs.RAST.CDS.1987 or ERR2221250.contigs.RAST.CDS.2580) | -
ACLS_a: pyruvatethiamin diphosphate acetaldehydetransferase | H+ + Pyruvate + Thiamine diphosphate -> CO2 + Hydroxy ethyl Thiamin diphosphate | cytosol | 2.2.1.6 | ((ERR2221250.contigs.RAST.CDS.1986 or ERR2221250.contigs.RAST.CDS.1401 or ERR2221250.contigs.RAST.CDS.2579) and (ERR2221250.contigs.RAST.CDS.1402 or ERR2221250.contigs.RAST.CDS.1987 or ERR2221250.contigs.RAST.CDS.2580)) or ERR2221250.contigs.RAST.CDS.3274 | -
LPAMS: Lipoamide synthase | S-Acetyldihydrolipoamide + Thiamine diphosphate -> Hydroxy ethyl Thiamin diphosphate + lipoamide | cytosol | 1.2.4.1 | ERR2221250.contigs.RAST.CDS.3274 | -
ALACI: (S)-2-Acetolactate isomerase | (S)-2-Acetolactate <-> 2-Oxo-3-hydroxyisovalerate | cytosol | 5.4.99.3, 1.1.1.86 | ERR2221250.contigs.RAST.CDS.1407 | -
KARA3: ketol-acid reductoisomerase (2,3-dihydroxy-3-methylbutanoate) | (R)-2,3-Dihydroxy-3-methylbutanoate + NADP+ <-> 2-Oxo-3-hydroxyisovalerate + H+ + NADPH | cytosol | 1.1.1.86 | ERR2221250.contigs.RAST.CDS.1407 | -
MACCOAT: 2-Methylacetyl-CoA thiolase | 2-methylacetoacetyl-CoA(4-) + CoA -> Acetyl-CoA + Propanoyl-CoA | cytosol | 2.3.1.16 | ERR2221250.contigs.RAST.CDS.982 or ERR2221250.contigs.RAST.CDS.1502 | -